Tetrahydrofolate biosynthesis in Talaromyces marneffei ATCC 18224

Class: Cofactor biosynthesis. Proteins placed by automatic annotation (unreviewed entries).

Sub-pathway: 4-aminobenzoate from chorismate
Step 1 of 2: aminodeoxychorismate synthase (EC 2.6.1.85). Genes: PMAA_018340 (B6Q2G8)
  chorismate + L-glutamine = 4-amino-4-deoxychorismate + L-glutamate [RHEA:11672]

Sub-pathway: 7,8-dihydrofolate from 2-amino-4-hydroxy-6-hydroxymethyl-7,8-dihydropteridine diphosphate and 4-aminobenzoate
Step 1 of 2: dihydropteroate synthase (EC 2.5.1.15); 2-amino-4-hydroxy-6-hydroxymethyldihydropteridine diphosphokinase (EC 2.7.6.3); dihydroneopterin aldolase (EC 4.1.2.25). Genes: PMAA_087170 (B6QD40)
  (7,8-dihydropterin-6-yl)methyl diphosphate + 4-aminobenzoate = 7,8-dihydropteroate + diphosphate [RHEA:19949]
  6-hydroxymethyl-7,8-dihydropterin + ATP = (7,8-dihydropterin-6-yl)methyl diphosphate + AMP + H(+) [RHEA:11412]
  7,8-dihydroneopterin = 6-hydroxymethyl-7,8-dihydropterin + glycolaldehyde [RHEA:10540]

Not placed at a step:
Other members. Genes: PMAA_071210 (B6Q982)
